L-valine biosynthesis in Deinococcus detaillensis

Class: Amino-acid biosynthesis. Proteins placed by automatic annotation (unreviewed entries).

Sub-pathway: L-valine from pyruvate
Step 1 of 4: acetolactate synthase (EC 2.2.1.6). Genes: ilvB (FNU79_12525, A0A553USK1)
  2 pyruvate + H(+) = (2S)-2-acetolactate + CO2 [RHEA:25249]
Step 2 of 4: ketol-acid reductoisomerase (NADP(+)) (EC 1.1.1.86); ketol-acid reductoisomerase [NAD(P)(+)] (EC 1.1.1.383). Genes: ilvC (FNU79_12515, A0A553USF0)
  (2R)-2,3-dihydroxy-3-methylbutanoate + NADP(+) = (2S)-2-acetolactate + NADPH + H(+) [RHEA:22068]
  (2R,3R)-2,3-dihydroxy-3-methylpentanoate + NADP(+) = (S)-2-ethyl-2-hydroxy-3-oxobutanoate + NADPH + H(+) [RHEA:13493]
Step 3 of 4: dihydroxy-acid dehydratase (EC 4.2.1.9). Genes: ilvD (FNU79_08105, A0A553V102)
  (2R,3R)-2,3-dihydroxy-3-methylpentanoate = (S)-3-methyl-2-oxopentanoate + H2O [RHEA:27694]
  (2R)-2,3-dihydroxy-3-methylbutanoate = 3-methyl-2-oxobutanoate + H2O [RHEA:24809]
